Organism: Cenchrus purpureus
Source: MapMan bin assignment (PLAZA 5.0)

Factor (2):
GWHGAORA004436, GWHGAORA039528

Factor (2):
GWHGAORA004419 GWHGAORA039484

Factor (4):
GWHGAORA021326 GWHGAORA021363 GWHGAORA027321 GWHGAORA063161

Factor (5):
GWHGAORA019387 GWHGAORA019420 GWHGAORA036216 GWHGAORA051207 GWHGAORA051228

MapMan bin: RNA biosynthesis > RNA polymerase II-dependent transcription > RNA polymerase-II assembly and nuclear import
Identifier: 15.3.1
Parent bin: RNA biosynthesis > RNA polymerase II-dependent transcription
Child terms with annotated genes: RNA biosynthesis > RNA polymerase II-dependent transcription > RNA polymerase-II assembly and nuclear import > assembly factor (RPAP3) (2); RNA biosynthesis > RNA polymerase II-dependent transcription > RNA polymerase-II assembly and nuclear import > nuclear import factor (RIMA) (2); RNA biosynthesis > RNA polymerase II-dependent transcription > RNA polymerase-II assembly and nuclear import > nuclear import factor (GPN1/QQT2) (4); RNA biosynthesis > RNA polymerase II-dependent transcription > RNA polymerase-II assembly and nuclear import > nuclear import factor (GPN3) (5)
